# Phytohormone action > signalling peptides > NCRP (non-cysteine-rich-peptide) category > PNP-peptide activity > PNP peptide receptor (PNP-R)

Organism: Spirodela polyrhiza
Source: MapMan bin assignment (PLAZA 5.0)

Genes assigned to this bin (2):
- Spipo1G0042900
- Spipo4G0068000

Identifier: 11.10.1.12.2
Parent bin: Phytohormone action > signalling peptides > NCRP (non-cysteine-rich-peptide) category > PNP-peptide activity
